A KEGG organism pathway
Organism: Faecalibacterium prausnitzii SL3/3 (Prokaryotes > Bacteria > Clostridia > Faecalibacterium)
Projected from a reference pathway through KEGG orthologs, so not all of it need apply to this organism.

## Reactions
  Malonyl-CoA + Acyl-carrier protein => Malonyl-[acyl-carrier protein]. Malonyl-CoA + Acyl-carrier protein <=> CoA + Malonyl-[acyl-carrier protein] (R01626, EC 2.3.1.39). Catalysed by [acyl-carrier-protein] S-malonyltransferase: FPR_14880.
  Apo-[acyl-carrier protein] => Acyl-carrier protein. CoA + Apo-[acyl-carrier protein] <=> Adenosine 3',5'-bisphosphate + Acyl-carrier protein (R01625, EC 2.7.8.7). Catalysed by holo-[acyl-carrier protein] synthase: FPR_12020.

## Other genes on the map
  FPR_12540: Acyl carrier protein [K02078]
  FPR_14820: acyl carrier protein [K02078]
  FPR_20310: acyl carrier protein [K02078]

This pathway is Mycolic acid biosynthesis - Faecalibacterium prausnitzii SL3/3.
KEGG pathway fpa00074
Class: Metabolism > Lipid metabolism

Mycolic acids are alpha-alkyl, beta-hydroxy long-chain fatty acids, which are essential components of the cell walls of mycobacteria and related bacteria such as Nocardia and Rhodococcus. The structures of mycolic acids are composed of a meromycolic chain and an alpha-branch. Functional groups and carbon chain lengths vary depending on the genus, species and strain levels of bacteria. Corynebacteria also synthesize mycolic acids, called corynomycolic acids, which are shorter and less modified than mycobacterial mycolic acids. In mycobacteria, the biosynthetic pathway starts with de novo synthesis and elongation of fatty acids by FAS I and FAS II, respectively. FAS II products undergo further elongation, desaturation and modification to produce meromycolic acids, while carboxylation of very-long-chain acyl-CoA further elongated by FAS I yields carboxyacyl-CoA (alpha-branch). Mycolic beta-ketoester formed by condensation of the activated meromycolic chain and the carboxylated acyl chain, upon reduction, leads to the mature mycolate, TMM (trehalose monomycolate). Mycolyltransferase (Ag85) then catalyzes the transfer of a mycolate from TMM to the cell wall arabinogalactan and to other TMMs to form mAGP and TDM (trehalose dimycolate), respectively.
